Pathway: Novobiocin biosynthesis - Archaeoglobus profundus
KEGG pathway apo00401
Organism: Archaeoglobus profundus (Prokaryotes > Archaea > Methanobacteriota > Archaeoglobus)
Genes are placed on KEGG's reference pathway by orthology. The organism may not use every step.
Class: Metabolism > Biosynthesis of other secondary metabolites

[Reactions]
L-Tyrosine <=> 3-(4-Hydroxyphenyl)pyruvate. L-Tyrosine + 2-Oxoglutarate <=> 3-(4-Hydroxyphenyl)pyruvate + L-Glutamate (R00734, EC 2.6.1.1, 2.6.1.9). Catalysed by aspartate aminotransferase: Arcpr_1434, Arcpr_0528; histidinol-phosphate aminotransferase: Arcpr_0651, Arcpr_1244.
